# Folate transport and metabolism - Acidocella sp. MX-AZ03
KEGG pathway acim04981
Organism: Acidocella sp. MX-AZ03 (Prokaryotes > Bacteria > Alphaproteobacteria > Acidocella)
Genes are placed on KEGG's reference pathway by orthology. The organism may not use every step.
Class: Organismal Systems > Digestive system

Genes:
* GT370_03290: 5-formyltetrahydrofolate cyclo-ligase [K01934; EC 6.3.3.2]
* GT370_13435: dihydrofolate reductase [K00287; EC 1.5.1.3]
* GT370_03940: serine hydroxymethyltransferase [K00600; EC 2.1.2.1]
